One subsystem of AGORA2 Bacteroides caecimuris I48, a genome-scale metabolic model of Bacteroides caecimuris I48, version 2.01: 5 reactions and 7 genes.

- Arabinotriose + 2 Water → 3 L-arabinose in the periplasm. arabinotriose arabinosidase, periplasmatic, no gene assigned.
- Water + Melibiose → D-Galactose + D-glucose in the cytosol. a-galactosidase (melibiose) (EC 3.2.1.22), encoded by ADH74_RS14575 or ADH74_RS13695 or ADH74_RS13680 or ADH74_RS12025 or ADH74_RS14595 or ADH74_RS14130 or ADH74_RS13685. MetaNetX MNXR93706.
- Water + Stachyose ⇌ D-Galactose + Raffinose in the cytosol. a-galactosidase (stachyose) (EC 3.2.1.22), encoded by ADH74_RS13695 or ADH74_RS14575 or ADH74_RS14130 or ADH74_RS14595 or ADH74_RS12025 or ADH74_RS13685 or ADH74_RS13680. MetaNetX MNXR35877.
- Water + Raffinose → D-Galactose + Sucrose in the cytosol. Raffinose galactohydrolase (EC 3.2.1.22), encoded by ADH74_RS14595 or ADH74_RS12025 or ADH74_RS14130 or ADH74_RS13685 or ADH74_RS13680 or ADH74_RS13695 or ADH74_RS14575. MetaNetX MNXR32322.
- Water + Sucrose → D-Fructose + D-glucose in the cytosol. sucrose hydrolyzing enzyme (EC 3.2.1.26), no gene assigned. MetaNetX MNXR93687.

Subsystem: Plant polysaccharide degradation